Galactose metabolism in Cuneatibacter caecimuris

Class: Carbohydrate metabolism. Proteins placed by automatic annotation (unreviewed entries).

Member: galactokinase (EC 2.7.1.6). Genes: galK (EV209_0186, A0A4Q7PMB8)
  alpha-D-galactose + ATP = alpha-D-galactose 1-phosphate + ADP + H(+) [RHEA:13553]
Member: UDP-glucose--hexose-1-phosphate uridylyltransferase (EC 2.7.7.12). Genes: galT (EV209_0185, A0A4Q7PS28)
  alpha-D-galactose 1-phosphate + UDP-alpha-D-glucose = alpha-D-glucose 1-phosphate + UDP-alpha-D-galactose [RHEA:13989]
Member: UDP-glucose 4-epimerase (EC 5.1.3.2). Genes: EV209_0990 (A0A4Q7PPD2)
  UDP-alpha-D-glucose = UDP-alpha-D-galactose [RHEA:22168]
